TMEM151A
Organism: Homo sapiens
Evidence: text mining, prediction, high-throughput screens or automatic expansion of pathway diagrams; not curated as such by hand
Identifier: Q8N4L1
Protein name: Transmembrane protein 151A

Text-mined or predicted regulation:
Transcription factors without a cited paper, each regulates transcription of TMEM151A: E2F1, EGR1, ESR1 [PAZAR, DoRothEA confidence D]; MBD2 [ReMap, DoRothEA confidence D]; REST [ENCODE-proximal, ReMap, DoRothEA confidence D]

Intercellular roles and location: intracellular, transmembrane